Pathway: Selenocompound metabolism - Desulfovibrio subterraneus
KEGG pathway dsb00450
Organism: Desulfovibrio subterraneus (Prokaryotes > Bacteria > Thermodesulfobacteriota > Desulfovibrio)
Genes are placed on KEGG's reference pathway by orthology. The organism may not use every step.
Class: Metabolism > Metabolism of other amino acids

Reactions
Hydrogen selenide => Selenophosphoric acid. ATP + Hydrogen selenide + H2O <=> AMP + Selenophosphoric acid + Orthophosphate (R03595, EC 2.7.9.3). Catalysed by selenide, water dikinase: selD (LN040_04460).
L-Seryl-tRNA(Sec) + Selenophosphoric acid => L-Selenocysteinyl-tRNA(Sec). L-Seryl-tRNA(Sec) + Selenophosphoric acid <=> L-Selenocysteinyl-tRNA(Sec) + Orthophosphate (R08219, EC 2.9.1.1). Catalysed by L-seryl-tRNA(Ser) seleniumtransferase: selA (LN040_06830).
Selenate => Adenylyl selenate. ATP + Selenate <=> Diphosphate + Adenylyl selenate (R04929, EC 2.7.7.4). Catalysed by sulfate adenylyltransferase: sat (LN040_04630).
L-Selenocystathionine => Selenohomocysteine. L-Selenocystathionine + H2O <=> Selenohomocysteine + Ammonia + Pyruvate (R04941, EC 4.4.1.13). Catalysed by cysteine-S-conjugate beta-lyase: LN040_11700.
Selenohomocysteine => L-Selenomethionine. Selenohomocysteine + 5-Methyltetrahydropteroyltri-L-glutamate <=> L-Selenomethionine + Tetrahydropteroyltri-L-glutamate (R09365, EC 2.1.1.13). Catalysed by 5-methyltetrahydrofolate--homocysteine methyltransferase: LN040_03610.
L-Selenomethionine => Selenomethionyl-tRNA(Met). ATP + L-Selenomethionine + tRNA(Met) <=> AMP + Diphosphate + Selenomethionyl-tRNA(Met) (R04773, EC 6.1.1.10). Catalysed by methionyl-tRNA synthetase: metG (LN040_00235).
Selenite => Hydrogen selenide. Hydrogen selenide + 3 NADP+ + 3 H2O <=> Selenite + 3 NADPH + 5 H+ (R03596, EC 1.8.1.9). Catalysed by thioredoxin reductase (NADPH): LN040_00270, LN040_01785, trxB (LN040_02515), LN040_03770, LN040_13180.
Methylselenic acid => Methaneselenol. 2 NADPH + 2 H+ + Methylselenic acid <=> 2 NADP+ + 2 H2O + Methaneselenol (R09372, EC 1.8.1.9). Catalysed by thioredoxin reductase (NADPH): LN040_00270, LN040_01785, trxB, LN040_03770, LN040_13180.
